# External stimuli response > damage > elicitor peptide precursor (proPEP)

Organism: Solanum lycopersicum
Source: MapMan bin assignment (MapMan store resource 539)

Genes assigned to this bin (2):
- LOC101262106 (uncharacterized LOC101262106)
- Solyc04g053145

Identifier: 26.8.1
Parent bin: External stimuli response > damage
